Organism: Corynebacterium auriscanis. Proteins placed by automatic annotation (unreviewed entries).

Sub-pathway: isopentenyl diphosphate from 1-deoxy-D-xylulose 5-phosphate
Step 1 of 6: 1-deoxy-D-xylulose-5-phosphate reductoisomerase (EC 1.1.1.267). Genes: dxr (MA47_00475, A0A0A2DRB1)
  2-C-methyl-D-erythritol 4-phosphate + NADP(+) = 1-deoxy-D-xylulose 5-phosphate + NADPH + H(+) [RHEA:13717]
Step 2 of 6: 2-C-methyl-D-erythritol 4-phosphate cytidylyltransferase (EC 2.7.7.60). Genes: ispD (MA47_06530, A0A0A2DHD9)
  2-C-methyl-D-erythritol 4-phosphate + CTP + H(+) = 4-CDP-2-C-methyl-D-erythritol + diphosphate [RHEA:13429]
Step 3 of 6: 4-(cytidine 5'-diphospho)-2-C-methyl-D-erythritol kinase (EC 2.7.1.148). Genes: ispE (MA47_02300, A0A0A2DMQ3)
  4-CDP-2-C-methyl-D-erythritol + ATP = 4-CDP-2-C-methyl-D-erythritol 2-phosphate + ADP + H(+) [RHEA:18437]
Step 4 of 6: 2-C-methyl-D-erythritol 2,4-cyclodiphosphate synthase (EC 4.6.1.12). Genes: ispF (MA47_06525, A0A0A2DKZ0)
  4-CDP-2-C-methyl-D-erythritol 2-phosphate = 2-C-methyl-D-erythritol 2,4-cyclic diphosphate + CMP [RHEA:23864]
Step 6 of 6: 4-hydroxy-3-methylbut-2-enyl diphosphate reductase (EC 1.17.7.4). Genes: ispH (MA47_10765, A0A0A2DMC2)
  dimethylallyl diphosphate + 2 oxidized [2Fe-2S]-[ferredoxin] + H2O = (2E)-4-hydroxy-3-methylbut-2-enyl diphosphate + 2 reduced [2Fe-2S]-[ferredoxin] + 2 H(+) [RHEA:24825]
  isopentenyl diphosphate + 2 oxidized [2Fe-2S]-[ferredoxin] + H2O = (2E)-4-hydroxy-3-methylbut-2-enyl diphosphate + 2 reduced [2Fe-2S]-[ferredoxin] + 2 H(+) [RHEA:24488]

Pathway: isopentenyl diphosphate biosynthesis via DXP pathway (isoprenoid biosynthesis) in Corynebacterium auriscanis.
